Polypeptide chain elongation in Marinobacter guineae

Class: Protein biosynthesis. Proteins placed by automatic annotation (unreviewed entries).

Other members. Genes: efp (CLH62_04745, A0A2G1VJD5)
